1,4-dihydroxy-2-naphthoate biosynthesis in Enterococcus faecalis V583

Class: Quinol/quinone metabolism. Proteins placed by automatic annotation (unreviewed entries).

Sub-pathway: 1,4-dihydroxy-2-naphthoate from chorismate
Step 3 of 7: 2-succinyl-6-hydroxy-2,4-cyclohexadiene-1-carboxylate synthase (EC 4.2.99.20). Genes: menH (EF_0449, Q838J8)
  5-enolpyruvoyl-6-hydroxy-2-succinyl-cyclohex-3-ene-1-carboxylate = (1R,6R)-6-hydroxy-2-succinyl-cyclohexa-2,4-diene-1-carboxylate + pyruvate [RHEA:25597]
Step 6 of 7: 1,4-dihydroxy-2-naphthoyl-CoA synthase (EC 4.1.3.36). Genes: menB (EF_0445, Q838K2)
  2-succinylbenzoyl-CoA + H(+) = 1,4-dihydroxy-2-naphthoyl-CoA + H2O [RHEA:26562]
